C-X-C chemokine receptor type 4 (CXCR4, UniProt Q3MHJ3)

Organism: Bos taurus

Function:
Receptor for the C-X-C chemokine CXCL12/SDF-1 that transduces a signal by increasing intracellular calcium ion levels and enhancing MAPK1/MAPK3 activation. Acts as a receptor for extracellular ubiquitin; leading to enhanced intracellular calcium ions and reduced cellular cAMP levels. Involved in hematopoiesis and in cardiac ventricular septum formation. Also plays an essential role in vascularization of the gastrointestinal tract, probably by regulating vascular branching and/or remodeling processes in endothelial cells. Involved in cerebellar development. In the CNS, could mediate hippocampal-neuron survival (By similarity). Binds bacterial lipopolysaccharide (LPS) et mediates LPS-induced inflammatory response, including TNF secretion by monocytes (By similarity).

Regulation:
Stromal cell-derived factor 1 activates (+) C-X-C chemokine receptor type 4
C-X-C chemokine receptor type 4 activates (+) Gαi
C-X-C chemokine receptor type 4 activates (+) GNB1, GNGT1
C-X-C chemokine receptor type 4 activates (+) [PIP2:PLCG1, GNAQ]